One subsystem of EMBL GEMs Methylobacterium aquaticum MA 22A, a genome-scale metabolic model of Methylobacterium aquaticum MA 22A: 3 reactions and 3 genes.
The model file names no subsystems; reactions are grouped by the subsystem or pathway that their identifiers have in BiGG, VMH, KEGG or MetaCyc, so a group may be only a fragment of its pathway.

1. Adenylate kinase (Inorganic triphosphate), EC 2.7.4.3
   AMP + Inorganic triphosphate ⇌ ADP + Diphosphate  (cytosol)
   Genes: WP_060849020.1

2. CTP synthase  NH3, EC 6.3.4.2
   ATP + Ammonium + UTP → ADP + CTP + 2 H+ + Phosphate  (cytosol)
   Genes: WP_060847124.1

3. 5-Methylcytosine aminohydrolase, EC 3.5.4.1
   H+ + H2O + 5-Methylcytosine ⇌ Ammonium + Thymine  (cytosol)
   Genes: WP_060845840.1

Subsystem: Nucleotide Metabolism